(R)-pantothenate biosynthesis in Yoonia sediminilitoris

Class: Cofactor biosynthesis. Proteins placed by automatic annotation (unreviewed entries).

Sub-pathway: (R)-pantoate from 3-methyl-2-oxobutanoate
Step 2 of 2: 2-dehydropantoate 2-reductase (EC 1.1.1.169). Genes: C8N45_112100 (A0A2T6KAI3), C8N45_105180 (A0A2T6KHH8)
  (R)-pantoate + NADP(+) = 2-dehydropantoate + NADPH + H(+) [RHEA:16233]
